L-tyrosine biosynthesis in Photorhabdus temperata J3

Class: Amino-acid biosynthesis. Proteins placed by automatic annotation (unreviewed entries).

Sub-pathway: (4-hydroxyphenyl)pyruvate from prephenate (NAD(+) route)
Step 1 of 1: prephenate dehydrogenase (EC 1.3.1.12); chorismate mutase (EC 5.4.99.5). Genes: tyrA (O185_20625, U7QXA2)
  prephenate + NAD(+) = 3-(4-hydroxyphenyl)pyruvate + CO2 + NADH [RHEA:13869]
  chorismate = prephenate [RHEA:13897]
